Organism: Acinetobacter marinus. Proteins placed by automatic annotation (unreviewed entries).

Sub-pathway: (R)-pantoate from 3-methyl-2-oxobutanoate
Step 1 of 2: 3-methyl-2-oxobutanoate hydroxymethyltransferase (EC 2.1.2.11). Genes: panB (SAMN05421749_10353, A0A1G6IKG3)
  (6R)-5,10-methylene-5,6,7,8-tetrahydrofolate + 3-methyl-2-oxobutanoate + H2O = 2-dehydropantoate + (6S)-5,6,7,8-tetrahydrofolate [RHEA:11824]

Sub-pathway: beta-alanine from L-aspartate
Step 1 of 1: aspartate 1-decarboxylase (EC 4.1.1.11). Genes: panD (SAMN05421749_10959, A0A1G6NCV9)
  L-aspartate + H(+) = beta-alanine + CO2 [RHEA:19497]

Sub-pathway: (R)-pantothenate from (R)-pantoate and beta-alanine
Step 1 of 1: pantoate--beta-alanine ligase (AMP-forming) (EC 6.3.2.1). Genes: panC (SAMN05421749_10354, A0A1G6III5)
  (R)-pantoate + beta-alanine + ATP = (R)-pantothenate + AMP + diphosphate + H(+) [RHEA:10912]

Pathway: (R)-pantothenate biosynthesis (cofactor biosynthesis) in Acinetobacter marinus.
